Histidine metabolism - Arcobacter nitrofigilis
KEGG pathway ant00340
Organism: Arcobacter nitrofigilis (Prokaryotes > Bacteria > Campylobacterota > Arcobacter)
Genes are placed on KEGG's reference pathway by orthology. The organism may not use every step.
Class: Metabolism > Amino acid metabolism

[Histidine biosynthesis, PRPP => histidine (module M00026, complete in this genome)]
1. 5-Phospho-alpha-D-ribose 1-diphosphate <=> 1-(5-Phospho-D-ribosyl)-ATP. 1-(5-Phospho-D-ribosyl)-ATP + Diphosphate <=> ATP + 5-Phospho-alpha-D-ribose 1-diphosphate (R01071, EC 2.4.2.17). Catalysed by ATP phosphoribosyltransferase: Arnit_0545.
2. 1-(5-Phospho-D-ribosyl)-ATP => Phosphoribosyl-AMP. 1-(5-Phospho-D-ribosyl)-ATP + H2O <=> Phosphoribosyl-AMP + Diphosphate (R04035, EC 3.6.1.31). Catalysed by phosphoribosyl-AMP cyclohydrolase / phosphoribosyl-ATP pyrophosphohydrolase: Arnit_0254.
3. Phosphoribosyl-AMP => 5-(5-Phospho-D-ribosylaminoformimino)-1-(5-phosphoribosyl)-imidazole-4-carboxamide. Phosphoribosyl-AMP + H2O <=> 5-(5-Phospho-D-ribosylaminoformimino)-1-(5-phosphoribosyl)-imidazole-4-carboxamide (R04037, EC 3.5.4.19). Catalysed by phosphoribosyl-AMP cyclohydrolase / phosphoribosyl-ATP pyrophosphohydrolase: Arnit_0254.
4. 5-(5-Phospho-D-ribosylaminoformimino)-1-(5-phosphoribosyl)-imidazole-4-carboxamide <=> N-(5'-Phospho-D-1'-ribulosylformimino)-5-amino-1-(5''-phospho-D-ribosyl)-4-imidazolecarboxamide (R04640, EC 5.3.1.16). Catalysed by phosphoribosylformimino-5-aminoimidazole carboxamide ribotide isomerase: Arnit_0723.
5. N-(5'-Phospho-D-1'-ribulosylformimino)-5-amino-1-(5''-phospho-D-ribosyl)-4-imidazolecarboxamide => D-erythro-1-(Imidazol-4-yl)glycerol 3-phosphate. N-(5'-Phospho-D-1'-ribulosylformimino)-5-amino-1-(5''-phospho-D-ribosyl)-4-imidazolecarboxamide + L-Glutamine <=> D-erythro-1-(Imidazol-4-yl)glycerol 3-phosphate + 1-(5'-Phosphoribosyl)-5-amino-4-imidazolecarboxamide + L-Glutamate (R04558, EC 4.3.2.10). Catalysed by imidazole glycerol-phosphate synthase subunit HisF: Arnit_0152; imidazole glycerol-phosphate synthase subunit HisH: Arnit_0725.
6. D-erythro-1-(Imidazol-4-yl)glycerol 3-phosphate => 3-(Imidazol-4-yl)-2-oxopropyl phosphate. D-erythro-1-(Imidazol-4-yl)glycerol 3-phosphate <=> 3-(Imidazol-4-yl)-2-oxopropyl phosphate + H2O (R03457, EC 4.2.1.19). Catalysed by imidazoleglycerol-phosphate dehydratase: Arnit_1955.
7. 3-(Imidazol-4-yl)-2-oxopropyl phosphate <=> L-Histidinol phosphate. L-Histidinol phosphate + 2-Oxoglutarate <=> 3-(Imidazol-4-yl)-2-oxopropyl phosphate + L-Glutamate (R03243, EC 2.6.1.9). Catalysed by histidinol-phosphate aminotransferase: Arnit_0429.
8. L-Histidinol phosphate => L-Histidinol. L-Histidinol phosphate + H2O <=> L-Histidinol + Orthophosphate (R03013, EC 3.1.3.15). Catalysed by histidinol-phosphatase (PHP family): Arnit_2632.
9. L-Histidinol => L-Histidinal. L-Histidinol + NAD+ <=> L-Histidinal + NADH + H+ (R03012, EC 1.1.1.23). Catalysed by histidinol dehydrogenase: Arnit_0643.
10. L-Histidinal => L-Histidine. L-Histidinal + H2O + NAD+ <=> L-Histidine + NADH + H+ (R01163, EC 1.1.1.23). Catalysed by histidinol dehydrogenase: Arnit_0643.

[Further reactions]
* L-Histidine => Urocanate. L-Histidine <=> Urocanate + Ammonia (R01168, EC 4.3.1.3). Catalysed by histidine ammonia-lyase: Arnit_2323.
* L-Histidine => Histamine. L-Histidine <=> Histamine + CO2 (R01167, EC 4.1.1.22). Catalysed by histidine decarboxylase: Arnit_1162.

[Modules complete in this genome]
* Histidine biosynthesis, PRPP => histidine (M00026)
